# NAC005 targets

Organism: Arabidopsis thaliana
Source: PlantRegMap

Targets with a motif in open or footprinted chromatin (141):
ABC4, ABCA3, ADF2, ALE2, APX3, AT-HSFB2B, AT1G03260, AT1G03270, AT1G03440, AT1G05700, AT1G07500, AT1G13195, AT1G13310, AT1G14315, AT1G15680, AT1G17430, AT1G17960, AT1G18060, AT1G20180, AT1G23710, AT1G23830, AT1G23840, AT1G26410, AT1G28680, AT1G30757,
AT1G34050, AT1G35330, AT1G52330, AT1G59950, AT1G62820, AT1G66810, AT1G69630, AT1G75810, AT1G76360, AT1G80430, AT2G18190, AT2G18240, AT2G18670, AT2G22360, AT2G23270, AT2G24370, AT2G24380, AT2G24390, AT2G30930, AT2G32600, AT2G35470, AT2G35480, AT2G38480, AT2G38790, AT2G41730,
AT2G46995, AT3G01430, AT3G02590, AT3G03060, AT3G09020, AT3G15040, AT3G24570, AT3G24580, AT3G26720, AT3G27880, AT3G45730, AT3G52630, AT3G53490, AT3G53980, AT3G54130, AT3G60420, AT3G60560, AT3G62850, AT3G63360, AT4G09630, AT4G12735, AT5G02385, AT5G06165, AT5G06520, AT5G06890,
AT5G06970, AT5G09770, AT5G10980, AT5G20310, AT5G22660, AT5G35580, AT5G38610, AT5G40690, AT5G45428, AT5G45430, AT5G51530, AT5G52490, AT5G54300, AT5G54450, AT5G55150, AT5G55980, AT5G57480, bZIP43, CIP7, COBL1, CPK5, CPL2, CRF5, CRK5, CSLB01,
CXIP1, CYP718, CYP76G1, EMB1895, EP1, ftsh10, GA3OX1, GAE2, GLP10, GPX2, GSL05, MEE23, MEF29, MSRB8, MUM4, NAC13, NADP-ME1, NFU5, NPY3, OBE2, OTP86, PAD2, PBA1, PDE247, PHYB,
PMZ, PP2-B11, PRXIIF, PTAC16, RHL41, ROC4, RTFL11, SAC52, SCRL23, TET2, TFIIB, Toc90, UBP13, UNE1, WIH3, YUC8

Transcription factor gene: AT1G02250
